Pathway: moexipril pharmacodynamics pathway
Species: Mus musculus
Database: Rat Genome Database Pathway Ontology annotations
Description: The pathway of moexipril-target interaction and of the biochemical or physiological responses to drug. The drug is an ACE inhibitor used for the treatment of hypertension and congestive heart failure. Genetic variations can cause differences in the response of the organism to the drug.
Identifier: PW:0002165
Parent terms: is a ACE inhibitor pharmacodynamics pathway; is a moexipril drug pathway
Evidence codes: ISO sequence orthology

Genes annotated directly: ISO from SMPDB (4):
- Agtr1a (angiotensin II receptor, type 1a)
- Agt (angiotensinogen)
- Ren1 (renin 1 structural)
- Ace (angiotensin I converting enzyme)
